Organism: Ideonella dechloratans. Proteins placed by automatic annotation (unreviewed entries).

Sub-pathway: protein N(6)-(lipoyl)lysine from octanoyl-[acyl-carrier-protein]
Step 1 of 2: lipoyl(octanoyl) transferase (EC 2.3.1.181). Genes: lipB (F7Q92_08655, A0A643FGC2)
  octanoyl-[ACP] + L-lysyl-[protein] = N(6)-octanoyl-L-lysyl-[protein] + holo-[ACP] + H(+) [RHEA:17665]
Step 2 of 2: lipoyl synthase (EC 2.8.1.8). Genes: lipA (F7Q92_08650, A0A643FCH2)
  [[Fe-S] cluster scaffold protein carrying a second [4Fe-4S](2+) cluster] + N(6)-octanoyl-L-lysyl-[protein] + 2 oxidized [2Fe-2S]-[ferredoxin] + 2 S-adenosyl-L-methionine + 4 H(+) = [[Fe-S] cluster scaffold protein] + N(6)-[(R)-dihydrolipoyl]-L-lysyl-[protein] + 4 Fe(3+) + 2 hydrogen sulfide + 2 5'-deoxyadenosine + 2 L-methionine + 2 reduced [2Fe-2S]-[ferredoxin] [RHEA:16585]

Pathway: protein lipoylation via endogenous pathway (protein modification) in Ideonella dechloratans.
